Pathway: Mismatch repair - Myotis daubentonii (Daubenton's bat)
KEGG pathway mdt03430
Organism: Myotis daubentonii (Daubenton's bat) (Eukaryotes > Animals > Mammals > Chiroptera)
Projected from a reference pathway through KEGG orthologs, so not all of it need apply to this organism.
Class: Genetic Information Processing > Replication and repair

Genes:
- POLD1 (132216180): DNA polymerase delta subunit 1 [K02327; EC 2.7.7.7]
- POLD2 (132211245): DNA polymerase delta subunit 2 [K02328]
- 132229282: single-strand DNA-binding protein [K03111]
- SSBP1 (132242845): single-strand DNA-binding protein [K03111]
- POLD3 (132240798): DNA polymerase delta subunit 3 [K03504]
- POLD4 (132241340): DNA polymerase delta subunit 4 [K03505]
- PCNA (132239379): proliferating cell nuclear antigen [K04802]
- RPA1 (132218235): replication factor A1 [K07466]
- MLH1 (132215665): DNA mismatch repair protein MLH1 [K08734]
- MSH2 (132213390): DNA mismatch repair protein MSH2 [K08735]
- MSH3 (132233469): DNA mismatch repair protein MSH3 [K08736]
- MSH6 (132213387): DNA mismatch repair protein MSH6 [K08737]
- MLH3 (132231300): DNA mismatch repair protein MLH3 [K08739]
- RPA2 (132231445): replication factor A2 [K10739]
- 132232403: replication factor A3 [K10740]
- RPA3 (132242979): replication factor A3 [K10740]
- RPA4 (132224278): replication factor A4 [K10741]
- EXO1 (132222485): exonuclease 1 [K10746; EC 3.1.-.-]
- LIG1 (132216641): DNA ligase 1 [K10747; EC 6.5.1.1, 6.5.1.6, 6.5.1.7]
- RFC1 (132220280): replication factor C subunit 1 [K10754]
- RFC4 (132230209): replication factor C subunit 2/4 [K10755]
- RFC2 (132233177): replication factor C subunit 2/4 [K10755]
- RFC5 (132221764): replication factor C subunit 3/5 [K10756]
- RFC3 (132228280): replication factor C subunit 3/5 [K10756]
- PMS2 (132235996): DNA mismatch repair protein PMS2 [K10858]
